FAD biosynthesis in Mycobacterium lacus

Class: Cofactor biosynthesis. Proteins placed by automatic annotation (unreviewed entries).

Sub-pathway: FAD from FMN
Step 1 of 1: FAD synthase (EC 2.7.7.2); riboflavin kinase (EC 2.7.1.26). Genes: ribF (MLAC_27140, A0A7I7NLM2)
  FMN + ATP + H(+) = FAD + diphosphate [RHEA:17237]
  riboflavin + ATP = FMN + ADP + H(+) [RHEA:14357]
